Autophagy
Bos taurus pathway, WikiPathways WP4923
This pathway was inferred from Homo sapiens pathway WP4923.gpml (WP4923_r140969) with a 100.0% conversion rate.
Classified as: autophagy pathway; cell death pathway

Autophagy is a process by which cells degrade intracellular components, including organelles, proteins, and foreign bodies. Autophagy is inhibited by mTORC1 and activated by AMPK. The process requires four steps: initiation, formation, membrane expansion, and maturation.  These steps are characterized by the structures that are roughly represented by the depicted structures: the omegasome, phagophore, autophagosome and autolysosome. It requires formation of the autophagosome, a double-membrane structure filled with the isolated cytoplasmic material that the cell is removing. The autophagosome eventually fuses with the lysosome to form the autolysosome.

Interactions (the order is not curated; it follows the arrows of the diagram):
1. AMPK (PRKAG1, PRKAA2, PRKAA1, PRKAG2, PRKAB2, PRKAG3, PRKAB1) -| AKT1S1:MLST8:MTOR:RPTOR:DEPTOR complex
2. AMPK (PRKAG1, PRKAA2, PRKAA1, PRKAG2, PRKAB2, PRKAG3, PRKAB1) => ATG14:2xPIK3R4:2xPIK3C3:2xBECN1:AMBRA1:UVRAG complex
3. AMPK (PRKAG1, PRKAA2, PRKAA1, PRKAG2, PRKAB2, PRKAG3, PRKAB1) => ULK1:ATG101:RB1CC1:ATG13 complex
4. AKT1S1:MLST8:MTOR:RPTOR:DEPTOR complex -| ATG14:2xPIK3R4:2xPIK3C3:2xBECN1:AMBRA1:UVRAG complex
5. AKT1S1:MLST8:MTOR:RPTOR:DEPTOR complex -| ULK1:ATG101:RB1CC1:ATG13 complex
6. ATG14:2xPIK3R4:2xPIK3C3:2xBECN1:AMBRA1:UVRAG complex => PtdIns3P
7. ULK1:ATG101:RB1CC1:ATG13 complex => Phagophore (PtdIns3P)
8. Phagophore (PtdIns3P) => (ATG5, PE, WIPI2, ATG16L1, ATG12, PtdIns3P, MAP1LC3B)
9. (ATG5, PE, WIPI2, ATG16L1, ATG12, PtdIns3P, MAP1LC3B) => Autophagosome
10. Autophagosome + Lysosome => Autolysosome
11. MAP1LC3B binds (ATG7, MAP1LC3B)
12. (ATG7, MAP1LC3B) => ATG3
13. ATG3 binds MAP1LC3B
14. ATG9A => endoplasmic reticulum
15. endoplasmic reticulum => Phagophore (PtdIns3P)
16. Omegasome => endoplasmic reticulum
17. ATG9A => Autophagosome
18. ATG9A => (ATG5, PE, WIPI2, ATG16L1, ATG12, PtdIns3P, MAP1LC3B)

Genes and proteins (30): ATG14, PIK3R4, PRKAG1, ATG5, PRKAA2, AKT1S1, PIK3C3, BECN1, MAP1LC3B, AMBRA1, ATG3, WIPI2, PRKAA1, ULK1, PRKAG2, ATG16L1, MLST8, UVRAG, PRKAB2, MTOR, ATG101, PRKAG3, ATG9A, RPTOR, ATG12, RB1CC1, DEPTOR, PRKAB1, ATG7, ATG13

Metabolites: PE, PtdIns3P

Diagram labels: mTORC1; ULK1 complex; PtdIns3K complex; Phagophore; Initiation; Formation; Membrane expansion; Maturation
Literature for components:
- PRKAA1: PMID 30140075
References:
- Jang M et al. (2018) AMPK contributes to autophagosome maturation and lysosomal fusion. Sci Rep. PMID 30140075
- Yu L et al. (2018) Autophagy pathway: Cellular and molecular mechanisms. Autophagy. PMID 28933638
- Kim BW et al. . PMID 30081750
- Tamargo-Gómez I et al. (2018) AMPK: Regulation of Metabolic Dynamics in the Context of Autophagy. Int J Mol Sci. PMID 30501132